Fatty acid biosynthesis in Caenorhabditis elegans

Class: Lipid metabolism. Proteins placed by automatic annotation (unreviewed entries).

Member: 3-hydroxyacyl-[acyl-carrier-protein] dehydratase (EC 4.2.1.59); 3-oxoacyl-[acyl-carrier-protein] reductase (EC 1.1.1.100); beta-ketoacyl-[acyl-carrier-protein] synthase I (EC 2.3.1.41); enoyl-[acyl-carrier-protein] reductase (NADPH, Re-specific) (EC 1.3.1.39); enoyl-[acyl-carrier-protein] reductase (EC 1.3.1.104); [acyl-carrier-protein] S-acetyltransferase (EC 2.3.1.38); oleoyl-[acyl-carrier-protein] hydrolase (EC 3.1.2.14). Genes: fasn-1 (CELE_F32H2.5, P91871)
  a (3R)-hydroxyacyl-[ACP] = a (2E)-enoyl-[ACP] + H2O [RHEA:13097]
  (3R)-hydroxydecanoyl-[ACP] = (2E)-decenoyl-[ACP] + H2O [RHEA:41860]
  a (3R)-hydroxyacyl-[ACP] + NADP(+) = a 3-oxoacyl-[ACP] + NADPH + H(+) [RHEA:17397]
  a fatty acyl-[ACP] + malonyl-[ACP] + H(+) = a 3-oxoacyl-[ACP] + holo-[ACP] + CO2 [RHEA:22836]
  octanoyl-[ACP] + malonyl-[ACP] + H(+) = 3-oxodecanoyl-[ACP] + holo-[ACP] + CO2 [RHEA:41852]
  dodecanoyl-[ACP] + malonyl-[ACP] + H(+) = 3-oxotetradecanoyl-[ACP] + holo-[ACP] + CO2 [RHEA:41884]
  tetradecanoyl-[ACP] + malonyl-[ACP] + H(+) = 3-oxohexadecanoyl-[ACP] + holo-[ACP] + CO2 [RHEA:41900]
  decanoyl-[ACP] + malonyl-[ACP] + H(+) = 3-oxododecanoyl-[ACP] + holo-[ACP] + CO2 [RHEA:41868]
  hexanoyl-[ACP] + malonyl-[ACP] + H(+) = 3-oxooctanoyl-[ACP] + holo-[ACP] + CO2 [RHEA:41836]
  butanoyl-[ACP] + malonyl-[ACP] + H(+) = 3-oxohexanoyl-[ACP] + holo-[ACP] + CO2 [RHEA:41820]
  a 2,3-saturated acyl-[ACP] + NADP(+) = a (2E)-enoyl-[ACP] + NADPH + H(+) [RHEA:22564]
  (3R)-hydroxyhexadecanoyl-[ACP] = (2E)-hexadecenoyl-[ACP] + H2O [RHEA:41908]
  (2E)-butenoyl-[ACP] + NADPH + H(+) = butanoyl-[ACP] + NADP(+) [RHEA:41812]
  3-oxobutanoyl-[ACP] + NADPH + H(+) = (3R)-hydroxybutanoyl-[ACP] + NADP(+) [RHEA:41804]
  (3R)-hydroxytetradecanoyl-[ACP] = (2E)-tetradecenoyl-[ACP] + H2O [RHEA:41892]
  3-oxohexadecanoyl-[ACP] + NADPH + H(+) = (3R)-hydroxyhexadecanoyl-[ACP] + NADP(+) [RHEA:41904]
  (3R)-hydroxydodecanoyl-[ACP] = (2E)-dodecenoyl-[ACP] + H2O [RHEA:41876]
  3-oxooctanoyl-[ACP] + NADPH + H(+) = (3R)-hydroxyoctanoyl-[ACP] + NADP(+) [RHEA:41840]
  (3R)-hydroxyhexanoyl-[ACP] = (2E)-hexenoyl-[ACP] + H2O [RHEA:41828]
  3-oxodecanoyl-[ACP] + NADPH + H(+) = (3R)-hydroxydecanoyl-[ACP] + NADP(+) [RHEA:41856]
  (3R)-hydroxyoctanoyl-[ACP] = (2E)-octenoyl-[ACP] + H2O [RHEA:41844]
  (3R)-hydroxybutanoyl-[ACP] = (2E)-butenoyl-[ACP] + H2O [RHEA:41808]
  3-oxohexanoyl-[ACP] + NADPH + H(+) = (3R)-hydroxyhexanoyl-[ACP] + NADP(+) [RHEA:41824]
  hexadecanoyl-[ACP] + malonyl-[ACP] + H(+) = 3-oxooctadecanoyl-[ACP] + holo-[ACP] + CO2 [RHEA:41916]
  (2E)-octenoyl-[ACP] + NADPH + H(+) = octanoyl-[ACP] + NADP(+) [RHEA:41848]
  (3R)-hydroxyoctadecanoyl-[ACP] = (2E)-octadecenoyl-[ACP] + H2O [RHEA:41924]
  holo-[ACP] + acetyl-CoA = acetyl-[ACP] + CoA [RHEA:41788]
  3-oxooctadecanoyl-[ACP] + NADPH + H(+) = (3R)-hydroxyoctadecanoyl-[ACP] + NADP(+) [RHEA:41920]
  (2E)-tetradecenoyl-[ACP] + NADPH + H(+) = tetradecanoyl-[ACP] + NADP(+) [RHEA:41896]
  3-oxododecanoyl-[ACP] + NADPH + H(+) = (3R)-hydroxydodecanoyl-[ACP] + NADP(+) [RHEA:41872]
  (2E)-hexenoyl-[ACP] + NADPH + H(+) = hexanoyl-[ACP] + NADP(+) [RHEA:41832]
  (2E)-hexadecenoyl-[ACP] + NADPH + H(+) = hexadecanoyl-[ACP] + NADP(+) [RHEA:41912]
  (2E)-octadecenoyl-[ACP] + NADPH + H(+) = octadecanoyl-[ACP] + NADP(+) [RHEA:41928]
  acetyl-[ACP] + malonyl-[ACP] + H(+) = 3-oxobutanoyl-[ACP] + holo-[ACP] + CO2 [RHEA:41800]
  3-oxotetradecanoyl-[ACP] + NADPH + H(+) = (3R)-hydroxytetradecanoyl-[ACP] + NADP(+) [RHEA:41888]
  hexadecanoyl-[ACP] + H2O = hexadecanoate + holo-[ACP] + H(+) [RHEA:41932]
  (2E)-decenoyl-[ACP] + NADPH + H(+) = decanoyl-[ACP] + NADP(+) [RHEA:41864]
  (2E)-dodecenoyl-[ACP] + NADPH + H(+) = dodecanoyl-[ACP] + NADP(+) [RHEA:41880]
  tetradecanoyl-[ACP] + H2O = tetradecanoate + holo-[ACP] + H(+) [RHEA:30123]
Member: very-long-chain (3R)-3-hydroxyacyl-CoA dehydratase (EC 4.2.1.134). Genes: CELE_R10E4.9 (Q21905)
  a very-long-chain (3R)-3-hydroxyacyl-CoA = a very-long-chain (2E)-enoyl-CoA + H2O [RHEA:45812]
Other members. Genes: elo-8 (CELE_Y47D3A.30, F3Y5R4), pks-1 (C41A3.1, Q18559), elo-7 (CELE_F56H11.3, Q20904), elo-9 (CELE_Y53F4B.2, Q9NAC6)
